MapMan bin: RNA processing > RNA 3'-end processing > snRNA maturation > DSP snRNA processing complex > component DSP3/SIEL
Species: Asparagus officinalis
Database: MapMan bin assignment (PLAZA 5.0)
Identifier: 16.3.2.1.3
Parent bin: RNA processing > RNA 3'-end processing > snRNA maturation > DSP snRNA processing complex

Genes assigned to this bin (1):
- evm.TU.AsparagusV1_05.395.V1.1
